Riboflavin biosynthesis in Mesosutterella multiformis

Class: Cofactor biosynthesis. Proteins placed by automatic annotation (unreviewed entries).

Sub-pathway: 5-amino-6-(D-ribitylamino)uracil from GTP
Step 2 of 4: diaminohydroxyphosphoribosylaminopyrimidine deaminase (EC 3.5.4.26); 5-amino-6-(5-phosphoribosylamino)uracil reductase (EC 1.1.1.193). Genes: ribD (MESMUL_04550, A0A388SCA1)
  2,5-diamino-6-hydroxy-4-(5-phosphoribosylamino)-pyrimidine + H2O + H(+) = 5-amino-6-(5-phospho-D-ribosylamino)uracil + NH4(+) [RHEA:21868]
  5-amino-6-(5-phospho-D-ribitylamino)uracil + NADP(+) = 5-amino-6-(5-phospho-D-ribosylamino)uracil + NADPH + H(+) [RHEA:17845]

Sub-pathway: riboflavin from 2-hydroxy-3-oxobutyl phosphate and 5-amino-6-(D-ribitylamino)uracil
Step 1 of 2: 6,7-dimethyl-8-ribityllumazine synthase (EC 2.5.1.78). Genes: ribH (MESMUL_04530, A0A388SC87)
  (2S)-2-hydroxy-3-oxobutyl phosphate + 5-amino-6-(D-ribitylamino)uracil = 6,7-dimethyl-8-(1-D-ribityl)lumazine + phosphate + 2 H2O + H(+) [RHEA:26152]
